A KEGG organism pathway
Organism: Peribacillus muralis (Prokaryotes > Bacteria > Bacilli > Peribacillus)
Projected from a reference pathway through KEGG orthologs, so not all of it need apply to this organism.

[Reactions]
* Adipyl-CoA => 5-Carboxy-2-pentenoyl-CoA. Adipyl-CoA + FAD <=> 5-Carboxy-2-pentenoyl-CoA + FADH2 (R06943, EC 1.3.99.-). Catalysed by acyl-CoA dehydrogenase: ABE28_010780.
* 5-Carboxy-2-pentenoyl-CoA => (3S)-3-Hydroxyadipyl-CoA. 5-Carboxy-2-pentenoyl-CoA + H2O <=> (3S)-3-Hydroxyadipyl-CoA (R06942, EC 4.2.1.17). Catalysed by enoyl-CoA hydratase: ABE28_005120.
* (3S)-3-Hydroxyadipyl-CoA => 3-Oxoadipyl-CoA. (3S)-3-Hydroxyadipyl-CoA + NAD+ <=> 3-Oxoadipyl-CoA + NADH + H+ (R06941, EC 1.1.1.35). Catalysed by 3-hydroxyacyl-CoA dehydrogenase: ABE28_002795.

Name of this pathway: Caprolactam degradation - Peribacillus muralis
KEGG pathway bmur00930
Class: Metabolism > Xenobiotics biodegradation and metabolism
